Organism: [Enterobacter] lignolyticus SCF1. Proteins placed by automatic annotation (unreviewed entries).

Other members. Genes: arnT (Entcl_0251, E3GA82)

Pathway: 4-amino-4-deoxy-beta-L-arabinose-lipid A biosynthesis (lipopolysaccharide metabolism) in [Enterobacter] lignolyticus SCF1.
